Cdhr2
Organism: Mus musculus (translated from human by orthology)
Identifier: E9Q7P9
Protein name: Cadherin-related family member 2

Regulation collected from pathway and interaction resources:
- Cd3d (T-cell surface glycoprotein CD3 delta chain) acts on Cdhr2 [Cellinker; PMID 32589946]
- Mast2 acts on Cdhr2 [HPRD, Lit-BM-17, PhosphoPoint, SPIKE; PMID 12117771]